Organism: Hordeum vulgare
Source: MapMan bin assignment (PLAZA 5.0)

Genes assigned to this bin (10):
Horvu_MOREX_2H01G701700, Horvu_MOREX_3H01G405500, Horvu_MOREX_4H01G407500, Horvu_MOREX_4H01G407800, Horvu_MOREX_4H01G423400, Horvu_MOREX_5H01G282900, Horvu_MOREX_5H01G381400, Horvu_MOREX_6H01G449900, Horvu_MOREX_7H01G090600, Horvu_MOREX_7H01G669000

MapMan bin: Solute transport > carrier-mediated transport > APC superfamily > SulP family > sulfate transporter (SULTR)
Identifier: 24.2.3.1.1
Parent bin: Solute transport > carrier-mediated transport > APC superfamily > SulP family
